Organism: Homo sapiens
Evidence: text mining, prediction, high-throughput screens or automatic expansion of pathway diagrams; not curated as such by hand

Text-mined or predicted regulation:
Transcription factors without a cited paper, each regulates transcription of [this gene product]: ARID2, SOX13, ZEB1 [ReMap, DoRothEA confidence D]; BDP1, FOXA2, GTF2B, HNF4G, HSF1, MAFF, POLR3A, PPARGC1A, RAD21, TCF4 [ENCODE-proximal]; CEBPA, STAT1, TFAP2C [PAZAR, DoRothEA confidence D]; CEBPB, EP300, MAFK [ENCODE-distal, ENCODE-proximal]; E2F6, FOS, GATA2, JUND, MAX, REST, SPI1, TAL1, USF1 [ENCODE-distal]; FOXA1 [ENCODE-proximal, PAZAR, DoRothEA confidence D]; SREBF2, TBP [ENCODE-proximal, ReMap, DoRothEA confidence D]

Target: ANG
Identifier: P03950
Protein name: Angiogenin